S-adenosyl-L-methionine biosynthesis in Bordetella trematum

Class: Amino-acid biosynthesis. Proteins placed by automatic annotation (unreviewed entries).

Sub-pathway: S-adenosyl-L-methionine from L-methionine
Step 1 of 1: methionine adenosyltransferase (EC 2.5.1.6). Genes: metK (SAMEA3906487_01399, A0A157SFI1)
  L-methionine + ATP + H2O = S-adenosyl-L-methionine + phosphate + diphosphate [RHEA:21080]
